L-serine biosynthesis in Verticillium nonalfalfae

Class: Amino-acid biosynthesis. Proteins placed by automatic annotation (unreviewed entries).

Sub-pathway: L-serine from 3-phospho-D-glycerate
Step 1 of 3: phosphoglycerate dehydrogenase (EC 1.1.1.95). Genes: D7B24_004799 (A0A3M9YCS6)
  (2R)-3-phosphoglycerate + NAD(+) = 3-phosphooxypyruvate + NADH + H(+) [RHEA:12641]
Step 2 of 3: phosphoserine transaminase (EC 2.6.1.52). Genes: SER1 (D7B24_007082, A0A3M9Y8V5)
  O-phospho-L-serine + 2-oxoglutarate = 3-phosphooxypyruvate + L-glutamate [RHEA:14329]
  4-(phosphooxy)-L-threonine + 2-oxoglutarate = (R)-3-hydroxy-2-oxo-4-phosphooxybutanoate + L-glutamate [RHEA:16573]

Not placed at a step:
Other members. Genes: D7B24_004326 (A0A3M9YF32)
